Selenocompound metabolism in Diplocloster agilis
Subsystem of 2850323.3 (emmamglass/ProbioticsAndWomensHealth), a genome-scale metabolic model of Diplocloster agilis. It holds 8 reactions and 23 genes.
The model file names no subsystems; reactions are grouped by the subsystem or pathway that their identifiers have in BiGG, VMH, KEGG or MetaCyc, so a group may be only a fragment of its pathway.
Gene identifiers with a prefix, such as elm:ELI_0642, appear to be sequence matches in KEGG and can belong to other species.

reaction | equation | compartment | EC | gene rule | PMID
rxn32752_c: Hydrogen selenide:NADP+ oxidoreductase | Selenite + 3 NADPH + 4 H+ <-> Selenide + 3 H2O + 3 NADP | cytosol | 1.8.1.-, 1.8.1.9 | elm:ELI_0642 or git:C6V83_10585 or dms:E8L03_13125 or let:O77CONTIG1_00194 or cia:BEN51_09675 or cso:CLS_36880 or bprs:CK3_07190 or mhad:B586_16720 | -
rxn27531_c: Selenide,Water Dikinase | H2O + ATP + Selenide <-> Selenophosphate + Phosphate + AMP + H+ | cytosol | 2.7.9.3 | csh:Closa_1017 | -
rxn35492_c: Selenocysteine synthase | L-Seryl-tRNA(Sec) + Selenophosphate <-> L-Selenocysteinyl-tRNA(Sec) + Phosphate + 2 H+ | cytosol | 2.9.1.1 | csci:HDCHBGLK_00553 | -
rxn16213_c: methaneselenol:NADP+ oxidoreductase | Methylselenic acid + 2 NADPH + 3 H+ <-> Methaneselenol + 2 H2O + 2 NADP | cytosol | 1.8.1.9 | elm:ELI_0642 or git:C6V83_10585 or dms:E8L03_13125 or let:O77CONTIG1_00194 or cia:BEN51_09675 or cso:CLS_36880 or bprs:CK3_07190 or mhad:B586_16720 | -
rxn23129_c: ATP:selenate adenylyltransferase | Selenate + ATP <-> Adenylylselenate + PPi | cytosol | 2.7.7.4 | apai:APAC_2597 or brq:CIT40_27720 or fmy:HO273_03370 or fer:FNB15_04195 or ctyk:CTK_C12920 or bbt:BBta_6984 or rpe:RPE_1761 or pmob:HG718_01310 | -
rxn31264_c: O-phosphorylhomoserine phosphate-lyase (adding selenocysteine) | O-Phosphorylhomoserine + Selenocysteine <-> Selenocystathionine + Phosphate | cytosol | 2.5.1.48 | rix:RO1_07660 or lme:LEUM_1805 | -
rxn03379_c: Selenocystathionine L-homocysteine-lyase (deaminating) | H2O + Selenocystathionine <-> NH3 + Pyruvate + Selenohomocysteine | cytosol | 4.4.1.8 | plx:CW734_13230 | -
rxn16206_c: 5-methyltetrahydropteroyltri-L-glutamate:L-selenohomocysteine Se-methyltransferase | 5-Methyltetrahydropteroyltri-L-glutamate + Selenohomocysteine <-> Tetrahydropteroyltri-L-glutamate + Selenomethionine | cytosol | 2.1.1.13, 2.1.1.14 | cct:CC1_34090 or daa:AKL17_2636 | -